hormone metabolism > brassinosteroid > synthesis-degradation > sterols > SMT2
Physcomitrium patens, MapMan bin assignment (MapMan 3, cosmoss V1.6)

Identifier: 17.3.1.2.2
Parent bin: hormone metabolism > brassinosteroid > synthesis-degradation > sterols

Genes assigned to this bin (7):
Pp1s148_1V6.1, Pp1s148_43V6.1, Pp1s205_27V6.1, Pp1s31_53V6.1, Pp1s31_53V6.2, Pp1s505_6V6.1, Pp1s505_6V6.2
